Organism: Homo sapiens
Evidence: text mining, prediction, high-throughput screens or automatic expansion of pathway diagrams; not curated as such by hand

Text-mined or predicted regulation:
1. EGF (Pro-epidermal growth factor) acts on [this gene product] [BEL-Large-Corpus; PMID 17081983]
2. Transcription factors without a cited paper, each regulates transcription of [this gene product]: CTCF [ARACNe-GTEx, ENCODE-proximal, PAZAR, DoRothEA confidence D]; CTCFL [ENCODE-proximal]; E2F1, E2F4, EGR1, ETS1, FOS, FOXA1, FOXP1, MITF, STAT1, TFAP2C [PAZAR, DoRothEA confidence D]; GLYR1, HOXA9, NFYA [ReMap, DoRothEA confidence D]
3. Phosphorylation at Ser798 by EGF [BEL-Large-Corpus; PMID 17081983]

Target: KDM3B
Identifier: Q7LBC6
Protein name: Lysine-specific demethylase 3B